EMBL GEMs Rhizobium lusitanum P1 7: Tyrosine metabolism
Organism: Rhizobium lusitanum P1 7
6 reactions and 6 genes.
The model file names no subsystems; reactions are grouped by the subsystem or pathway that their identifiers have in BiGG, VMH, KEGG or MetaCyc, so a group may be only a fragment of its pathway.

reaction | equation | compartment | EC | gene rule | PMID
4 Hydroxyphenylpyruvateoxygen oxidoreductase | 3-(4-Hydroxyphenyl)pyruvate + O2 -> CO2 + Homogentisate | cytosol | 1.13.11.27 | WP_047558659.1 | -
Homogentisateoxygen 1 2 oxidoreductase  decyclizing | O2 + Homogentisate -> H+ + 4 Maleylacetoacetate | cytosol | 1.13.11.5 | WP_047640369.1 | -
Maleylacetoacetate isomerase | 4 Maleylacetoacetate -> 4 Fumarylacetoacetate | cytosol | 5.2.1.2 | WP_092573602.1 or WP_092573828.1 | -
Fumarylacetoacetase | H2O + 4 Fumarylacetoacetate -> Acetoacetate + Fumarate + H+ | cytosol | 3.7.1.2 | - | -
5 carboxymethyl 2 hydroxymuconate delta isomerase | 5-Carboxymethyl-2-hydroxymuconate -> 5-Carboxy-2-oxohept-3-enedioate | cytosol | 5.3.3.10 | - | -
2-hydroxyhepta-2,4-diene-1,7-dioate isomerase | 2-Hydroxyhepta-2-4-dienedioate <-> 2-Oxohept-3-ene-1,7-dioate | cytosol | - | WP_037196131.1 or WP_037200224.1 | -

Genes: WP_047558659.1, WP_047640369.1, WP_037196131.1, WP_037200224.1, WP_092573602.1, WP_092573828.1